One subsystem of Path2Models BMID000000140790, a genome-scale metabolic model of Brucella suis biovar 1 (strain 1330): 2 reactions and 1 gene.
The model assigns no subsystems; reactions are grouped by the KEGG pathway of their KEGG reaction, so a group may be only a fragment of its pathway. Arrows are two-way because the pipeline did not curate directions.

reaction | equation | compartment | EC | gene rule | PMID
Glycocholate amidohydrolase | glycocholate + H2O <=> glycine + cholate | intracellular | 3.5.1.24 | BR_RS06780 [BR1468] | -
Taurocholate amidohydrolase | H2O + Taurocholate <=> taurine + cholate | intracellular | 3.5.1.24 | BR_RS06780 [BR1468] | -

Subsystem: Primary bile acid biosynthesis